# Arginine and proline metabolism - Erysipelothrix larvae
KEGG pathway erl00330
Organism: Erysipelothrix larvae (Prokaryotes > Bacteria > other Bacillota > Erysipelothrix)
Projected from a reference pathway through KEGG orthologs, so not all of it need apply to this organism.
Class: Metabolism > Amino acid metabolism

## Proline biosynthesis, glutamate => proline (module M00015, complete in this genome)
(1) L-Glutamate => L-Glutamyl 5-phosphate. ATP + L-Glutamate <=> ADP + L-Glutamyl 5-phosphate (R00239, EC 2.7.2.11). Catalysed by glutamate 5-kinase: AOC36_10400.
(2) L-Glutamyl 5-phosphate => L-Glutamate 5-semialdehyde. L-Glutamate 5-semialdehyde + Orthophosphate + NADP+ <=> L-Glutamyl 5-phosphate + NADPH + H+ (R03313, EC 1.2.1.41). Catalysed by glutamate-5-semialdehyde dehydrogenase: proA (AOC36_10405).
(3) L-Glutamate 5-semialdehyde <=> (S)-1-Pyrroline-5-carboxylate. L-Glutamate 5-semialdehyde <=> (S)-1-Pyrroline-5-carboxylate + H2O (R03314). Non-enzymatic.
(4) (S)-1-Pyrroline-5-carboxylate <=> L-Proline. L-Proline + NADP+ <=> (S)-1-Pyrroline-5-carboxylate + NADPH + H+ (R01251, EC 1.5.1.2). Catalysed by pyrroline-5-carboxylate reductase: AOC36_03270.

## Further reactions
  (S)-1-Pyrroline-5-carboxylate <=> L-Proline. L-Proline + NAD+ <=> (S)-1-Pyrroline-5-carboxylate + NADH + H+ (R01248, EC 1.5.1.2). Catalysed by pyrroline-5-carboxylate reductase: AOC36_03270.
  4-Guanidinobutanamide => 4-Guanidinobutanoate. 4-Guanidinobutanamide + H2O <=> 4-Guanidinobutanoate + Ammonia (R03180, EC 3.5.1.4). Catalysed by amidase: AOC36_09115.
  L-1-Pyrroline-3-hydroxy-5-carboxylate => Hydroxyproline. Hydroxyproline + NAD+ <=> L-1-Pyrroline-3-hydroxy-5-carboxylate + NADH + H+ (R03291, EC 1.5.1.2). Catalysed by pyrroline-5-carboxylate reductase: AOC36_03270.
  L-1-Pyrroline-3-hydroxy-5-carboxylate => Hydroxyproline. Hydroxyproline + NADP+ <=> L-1-Pyrroline-3-hydroxy-5-carboxylate + NADPH + H+ (R03293, EC 1.5.1.2). Catalysed by pyrroline-5-carboxylate reductase: AOC36_03270.
  Peptide => L-Proline. Peptide + H2O <=> L-Proline + Peptide (R00135, EC 3.4.11.5). Catalysed by proline iminopeptidase: AOC36_07065.

## Modules complete in this genome
  Proline biosynthesis, glutamate => proline (M00015)
